Organism: Mycobacterium adipatum. Proteins placed by automatic annotation (unreviewed entries).

Sub-pathway: UDP from UMP (UMPK route)
Step 1 of 1: UMP kinase (EC 2.7.4.22). Genes: pyrH (A7U43_19760, A0A172UQ29)
  UMP + ATP = UDP + ADP [RHEA:24400]

Sub-pathway: CTP from UDP
Step 2 of 2: CTP synthase (glutamine hydrolyzing) (EC 6.3.4.2). Genes: pyrG (A7U43_14585, A0A172UN38)
  UTP + L-glutamine + ATP + H2O = CTP + L-glutamate + ADP + phosphate + 2 H(+) [RHEA:26426]
  L-glutamine + H2O = L-glutamate + NH4(+) [RHEA:15889]
  UTP + NH4(+) + ATP = CTP + ADP + phosphate + 2 H(+) [RHEA:16597]

Pathway: CTP biosynthesis via de novo pathway (pyrimidine metabolism) in Mycobacterium adipatum.
